# Glycerophospholipid metabolism - Solanum tuberosum (potato)
KEGG pathway sot00564
Organism: Solanum tuberosum (potato) (Eukaryotes > Plants > Eudicots > Nightshade family)
Derived from the reference map by orthology, which does not show that the pathway is active here.
Class: Metabolism > Lipid metabolism

## Phosphatidylethanolamine (PE) biosynthesis, ethanolamine => PE (module M00092, complete in this genome)
1. Ethanolamine => Ethanolamine phosphate. ATP + Ethanolamine <=> ADP + Ethanolamine phosphate (R01468, EC 2.7.1.82). Catalysed by ethanolamine kinase: 102589881; choline/ethanolamine kinase: 102582451, 102605097.
2. Ethanolamine phosphate => CDP-ethanolamine. CTP + Ethanolamine phosphate <=> Diphosphate + CDP-ethanolamine (R02038, EC 2.7.7.14). Catalysed by ethanolamine-phosphate cytidylyltransferase: 102586221, 102594626, 102590819.
3. CDP-ethanolamine => Phosphatidylethanolamine. CDP-ethanolamine + 1,2-Diacyl-sn-glycerol <=> CMP + Phosphatidylethanolamine (R02057, EC 2.7.8.1). Catalysed by ethanolaminephosphotransferase: 102602055.

## Phosphatidylcholine (PC) biosynthesis, choline => PC (module M00090, partly present)
1. Choline => Choline phosphate. ATP + Choline <=> ADP + Choline phosphate (R01021, EC 2.7.1.32). Catalysed by choline/ethanolamine kinase: 102582451, 102605097.
2. Choline phosphate => CDP-choline. CTP + Choline phosphate <=> Diphosphate + CDP-choline (R01890, EC 2.7.7.15). Catalysed by choline-phosphate cytidylyltransferase: 102585509, 102605049.
3. CDP-choline => Phosphatidylcholine. Reaction R01321. No gene is listed for this step.

## Phosphatidylethanolamine (PE) biosynthesis, PA => PS => PE (module M00093, partly present)
1. Phosphatidate => CDP-diacylglycerol. CTP + Phosphatidate <=> Diphosphate + CDP-diacylglycerol (R01799, EC 2.7.7.41). Catalysed by phosphatidate cytidylyltransferase: CDS1 (102597765), 102578208, 102599688.
2. CDP-diacylglycerol => Phosphatidylserine. Reaction R01800. No gene is listed for this step.
3. Phosphatidylserine => Phosphatidylethanolamine. Phosphatidylserine <=> Phosphatidylethanolamine + CO2 (R02055, EC 4.1.1.65). Catalysed by phosphatidylserine decarboxylase: 102591241.

## Further reactions
Phosphatidyl-N-methylethanolamine => Phosphatidyl-N-dimethylethanolamine. S-Adenosyl-L-methionine + Phosphatidyl-N-methylethanolamine <=> S-Adenosyl-L-homocysteine + Phosphatidyl-N-dimethylethanolamine (R03424, EC 2.1.1.71). Catalysed by phosphatidyl-N-methylethanolamine N-methyltransferase: 102581223.
Phosphatidyl-N-dimethylethanolamine => Phosphatidylcholine. S-Adenosyl-L-methionine + Phosphatidyl-N-dimethylethanolamine <=> S-Adenosyl-L-homocysteine + Phosphatidylcholine (R01320, EC 2.1.1.71). Catalysed by phosphatidyl-N-methylethanolamine N-methyltransferase: 102581223.
Phosphatidylcholine => Phosphatidate. Phosphatidylcholine + H2O <=> Phosphatidate + Choline (R01310, EC 3.1.4.4). Catalysed by phospholipase D1/2: 102600156, 102593473, 102579042, 102595135, 102597975, 102589082, 102591861, 102605359, 102588687, 102597936, 102589221, 102591907, 102583483, 102588987, 102600860, 102599532; phospholipase D3/4: 102583511.
Phosphatidate => 1,2-Diacyl-sn-glycerol. Phosphatidate + H2O <=> 1,2-Diacyl-sn-glycerol + Orthophosphate (R02239, EC 3.1.3.4). Catalysed by phosphatidate phosphatase LPIN: 102594429, 102601963, 102602094; diacylglycerol diphosphate phosphatase / phosphatidate phosphatase: 102592199, 102591197, 102581130, 102590836, 102578546.
1,2-Diacyl-sn-glycerol => Phosphatidate. ATP + 1,2-Diacyl-sn-glycerol <=> ADP + Phosphatidate (R02240, EC 2.7.1.107). Catalysed by diacylglycerol kinase (ATP): 102603370, 102603545, 102598468, 102583818, 102589803, 102590752, 102588823, 102594332.
Phosphatidylcholine => Choline phosphate + 1,2-Diacyl-sn-glycerol. Phosphatidylcholine + H2O <=> 1,2-Diacyl-sn-glycerol + Choline phosphate (R01312, EC 3.1.4.3). Catalysed by phospholipase C: 102580356, 102590193, 102598393.
Phosphatidylcholine => 1-Acyl-sn-glycero-3-phosphocholine. Phosphatidylcholine + H2O <=> 1-Acyl-sn-glycero-3-phosphocholine + Fatty acid (R01315, EC 3.1.1.4). Catalysed by secretory phospholipase A2: 102583349; TAG lipase / steryl ester hydrolase / phospholipase A2 / LPA acyltransferase: 102603740, 102582532.
1-Acyl-sn-glycero-3-phosphocholine => Phosphatidylcholine. Acyl-CoA + 1-Acyl-sn-glycero-3-phosphocholine <=> CoA + Phosphatidylcholine (R01318, EC 2.3.1.23). Catalysed by lysophosphatidylcholine acyltransferase / lyso-PAF acetyltransferase: 102590874, 102600970; lysophospholipid acyltransferase: 102606352, 102586748, 102596518.
Phosphatidylcholine => 2-Acyl-sn-glycero-3-phosphocholine. Phosphatidylcholine + H2O <=> 2-Acyl-sn-glycero-3-phosphocholine + Fatty acid (R01316, EC 3.1.1.32). Catalysed by phospholipase A1: 102587052, 102596653, 102595996, 102596986; phospholipase A1: 102580306, 102600995.
sn-Glycero-3-phosphocholine => sn-Glycerol 3-phosphate + Choline. sn-Glycero-3-phosphocholine + H2O <=> Choline + sn-Glycerol 3-phosphate (R01030, EC 3.1.4.46). Catalysed by glycerophosphoryl diester phosphodiesterase: 102605105; glycerophosphodiester phosphodiesterase: 102585312, 102579608.
sn-Glycerol 3-phosphate <=> Glycerone phosphate. sn-Glycerol 3-phosphate + NAD+ <=> Glycerone phosphate + NADH + H+ (R00842, EC 1.1.1.8). Catalysed by glycerol-3-phosphate dehydrogenase (NAD+): 102595467, 102579026, 102593283, 102595194.
1-Acyl-sn-glycerol 3-phosphate => Phosphatidate. Phosphatidate + CoA <=> 1-Acyl-sn-glycerol 3-phosphate + Acyl-CoA (R02241, EC 2.3.1.51). Catalysed by 1-acyl-sn-glycerol-3-phosphate acyltransferase: 102588112; lysocardiolipin and lysophospholipid acyltransferase: 102595519, 102595647; lysophospholipid acyltransferase: 102606352, 102586748, 102596518; lysophosphatidic acid acyltransferase / lysophosphatidylinositol acyltransferase: 102591458, 102584519, 102596950; TAG lipase / steryl ester hydrolase / phospholipase A2 / LPA acyltransferase: 102603740, 102582532.
sn-Glycerol 3-phosphate <=> Glycerone phosphate. sn-Glycerol 3-phosphate + FAD <=> Glycerone phosphate + FADH2 (R00848, EC 1.1.5.3). Catalysed by glycerol-3-phosphate dehydrogenase: 102601220.
sn-Glycerol 3-phosphate => 1-Acyl-sn-glycerol 3-phosphate. sn-Glycerol 3-phosphate + Acyl-CoA <=> 1-Acyl-sn-glycerol 3-phosphate + CoA (R00851, EC 2.3.1.15). Catalysed by glycerol-3-phosphate O-acyltransferase: 102582761; glycerol-3-phosphate O-acyltransferase 3/4: 102587238; glycerol-3-phosphate acyltransferase: 102586407, 102604721, 102588361, 102603688, 102598882.
CDP-glycerol => sn-Glycerol 3-phosphate. CDP-glycerol + H2O <=> CMP + sn-Glycerol 3-phosphate (R00855, EC 3.6.1.16). Catalysed by manganese-dependent ADP-ribose/CDP-alcohol diphosphatase: 102587466.
Acyl-CoA + sn-Glycerol 3-phosphate => 2-Acyl-sn-glycerol 3-phosphate. sn-Glycerol 3-phosphate + Acyl-CoA <=> 2-Acyl-sn-glycerol 3-phosphate + CoA (R06872, EC 2.3.1.198). Catalysed by glycerol-3-phosphate acyltransferase: 102586407, 102604721, 102588361, 102603688, 102598882.
Phosphatidylserine => 2-Acyl-sn-glycero-3-phosphoserine. Phosphatidylserine + H2O <=> 2-Acyl-sn-glycero-3-phosphoserine + Fatty acid (R04034, EC 3.1.1.32). Catalysed by phospholipase A1: 102587052, 102596653, 102595996, 102596986; phospholipase A1: 102580306, 102600995.
2-Acyl-sn-glycero-3-phosphocholine => sn-Glycero-3-phosphocholine. 2-Acyl-sn-glycero-3-phosphocholine + H2O <=> sn-Glycero-3-phosphocholine + Fatty acid (R02747, EC 3.1.1.5). Catalysed by lysophospholipase II: 102582628, 102590910, 102593417, 102581986, 102578306.
Phosphatidylethanolamine => Phosphatidate. Phosphatidylethanolamine + H2O <=> Ethanolamine + Phosphatidate (R02051, EC 3.1.4.4). Catalysed by phospholipase D1/2: 102600156, 102593473, 102579042, 102595135, 102597975, 102589082, 102591861, 102605359, 102588687, 102597936, 102589221, 102591907, 102583483, 102588987, 102600860, 102599532; phospholipase D3/4: 102583511.
Phosphatidylethanolamine => Ethanolamine phosphate + 1,2-Diacyl-sn-glycerol. Phosphatidylethanolamine + H2O <=> 1,2-Diacyl-sn-glycerol + Ethanolamine phosphate (R02052, EC 3.1.4.3). Catalysed by phospholipase C: 102580356, 102590193, 102598393.
Ethanolamine phosphate => N-Methylethanolamine phosphate. S-Adenosyl-L-methionine + Ethanolamine phosphate <=> S-Adenosyl-L-homocysteine + N-Methylethanolamine phosphate (R02037, EC 2.1.1.103). Catalysed by phosphoethanolamine N-methyltransferase: 102587578, 102597155, 102596533.
N-Methylethanolamine phosphate => Phosphodimethylethanolamine. S-Adenosyl-L-methionine + N-Methylethanolamine phosphate <=> S-Adenosyl-L-homocysteine + Phosphodimethylethanolamine (R06868, EC 2.1.1.103). Catalysed by phosphoethanolamine N-methyltransferase: 102587578, 102597155, 102596533.
Phosphodimethylethanolamine => Choline phosphate. S-Adenosyl-L-methionine + Phosphodimethylethanolamine <=> S-Adenosyl-L-homocysteine + Choline phosphate (R06869, EC 2.1.1.103). Catalysed by phosphoethanolamine N-methyltransferase: 102587578, 102597155, 102596533.
Phosphatidylethanolamine => 1-Acyl-sn-glycero-3-phosphoethanolamine. Phosphatidylethanolamine + H2O <=> 1-Acyl-sn-glycero-3-phosphoethanolamine + Fatty acid (R02053, EC 3.1.1.4). Catalysed by secretory phospholipase A2: 102583349; TAG lipase / steryl ester hydrolase / phospholipase A2 / LPA acyltransferase: 102603740, 102582532.
sn-Glycero-3-phosphoethanolamine => Ethanolamine + sn-Glycerol 3-phosphate. sn-Glycero-3-phosphoethanolamine + H2O <=> Ethanolamine + sn-Glycerol 3-phosphate (R01470, EC 3.1.4.46). Catalysed by glycerophosphoryl diester phosphodiesterase: 102605105; glycerophosphodiester phosphodiesterase: 102585312, 102579608.
1-Acyl-sn-glycero-3-phosphoethanolamine => Phosphatidylethanolamine. Phosphatidylethanolamine + CoA <=> 1-Acyl-sn-glycero-3-phosphoethanolamine + Acyl-CoA (R04480, EC 2.3.1.23). Catalysed by lysophospholipid acyltransferase: 102606352, 102586748, 102596518.
Phosphatidylethanolamine => 2-Acyl-sn-glycero-3-phosphoethanolamine. Phosphatidylethanolamine + H2O <=> 2-Acyl-sn-glycero-3-phosphoethanolamine + Fatty acid (R02054, EC 3.1.1.32). Catalysed by phospholipase A1: 102587052, 102596653, 102595996, 102596986; phospholipase A1: 102580306, 102600995.
2-Acyl-sn-glycero-3-phosphoethanolamine => sn-Glycero-3-phosphoethanolamine. 2-Acyl-sn-glycero-3-phosphoethanolamine + H2O <=> Fatty acid + sn-Glycero-3-phosphoethanolamine (R03417, EC 3.1.1.5). Catalysed by lysophospholipase II: 102582628, 102590910, 102593417, 102581986, 102578306.
Phosphatidylethanolamine => Phosphatidylserine. Phosphatidylethanolamine + L-Serine <=> Phosphatidylserine + Ethanolamine (R07376, EC 2.7.8.29). Catalysed by phosphatidylserine synthase 2: 102585428, 102596511.
CDP-diacylglycerol => Phosphatidylglycerophosphate. CDP-diacylglycerol + sn-Glycerol 3-phosphate <=> CMP + Phosphatidylglycerophosphate (R01801, EC 2.7.8.5). Catalysed by CDP-diacylglycerol---glycerol-3-phosphate 3-phosphatidyltransferase: 102597147, 102579477.
Phosphatidylglycerophosphate => Phosphatidylglycerol. Phosphatidylglycerophosphate + H2O <=> Phosphatidylglycerol + Orthophosphate (R02029, EC 3.1.3.27). Catalysed by phosphatidylglycerophosphatase: 102595000, 102598279.
Phosphatidylglycerol => 1,2-Diacyl-sn-glycerol + 1,2-Diacyl-sn-glycerol. Phosphatidylglycerol + H2O <=> 1,2-Diacyl-sn-glycerol + sn-Glycerol 3-phosphate (R02027, EC 3.1.4.3). Catalysed by phospholipase C: 102580356, 102590193, 102598393.
CDP-diacylglycerol + Phosphatidylglycerol => Cardiolipin. Phosphatidylglycerol + CDP-diacylglycerol <=> Cardiolipin + CMP (R02030, EC 2.7.8.41). Catalysed by cardiolipin synthase (CMP-forming): 102596784.
Monolysocardiolipin => Cardiolipin. Acyl-CoA + Monolysocardiolipin <=> CoA + Cardiolipin (R09037, EC 2.3.1.-). Catalysed by monolysocardiolipin acyltransferase: 102578741, 102579191; lysocardiolipin and lysophospholipid acyltransferase: 102595519, 102595647.
CDP-diacylglycerol => 1-Phosphatidyl-D-myo-inositol. CDP-diacylglycerol + myo-Inositol <=> CMP + 1-Phosphatidyl-D-myo-inositol (R01802, EC 2.7.8.11). Catalysed by CDP-diacylglycerol--inositol 3-phosphatidyltransferase: 102577577.
1-Acylglycerophosphoinositol => 1-Phosphatidyl-D-myo-inositol. Acyl-CoA + 1-Acylglycerophosphoinositol <=> CoA + 1-Phosphatidyl-D-myo-inositol (R09034, EC 2.3.1.-). Catalysed by lysocardiolipin and lysophospholipid acyltransferase: 102595519, 102595647; lysophospholipid acyltransferase: 102606352, 102586748, 102596518; lysophosphatidic acid acyltransferase / lysophosphatidylinositol acyltransferase: 102591458, 102584519, 102596950.
1-Acyl-sn-glycero-3-phosphoserine => Phosphatidylserine. Acyl-CoA + 1-Acyl-sn-glycero-3-phosphoserine <=> CoA + Phosphatidylserine (R09035, EC 2.3.1.-). Catalysed by lysophospholipid acyltransferase: 102606352, 102586748, 102596518.
1-Acyl-sn-glycero-3-phosphoglycerol => Phosphatidylglycerol. Acyl-CoA + 1-Acyl-sn-glycero-3-phosphoglycerol <=> CoA + Phosphatidylglycerol (R09036, EC 2.3.1.-). Catalysed by lysophosphatidylcholine acyltransferase / lyso-PAF acetyltransferase: 102590874, 102600970; lysocardiolipin and lysophospholipid acyltransferase: 102595519, 102595647; lysophospholipid acyltransferase: 102606352, 102586748, 102596518.
L-Serine => Ethanolamine. L-Serine <=> Ethanolamine + CO2 (R12757, EC 4.1.1.-). Catalysed by serine decarboxylase: 102579180.

## Modules complete in this genome
Phosphatidylethanolamine (PE) biosynthesis, ethanolamine => PE (M00092)
